MapMan bin: RNA processing > messenger ribonucleoparticle (mRNP) export > TREX/THO mRNP trafficking complex
Species: Aquilegia oxysepala
Database: MapMan bin assignment (PLAZA 5.0)
Identifier: 16.10.1
Parent bin: RNA processing > messenger ribonucleoparticle (mRNP) export
Child terms with annotated genes: RNA processing > messenger ribonucleoparticle (mRNP) export > TREX/THO mRNP trafficking complex > THO subcomplex (7); RNA processing > messenger ribonucleoparticle (mRNP) export > TREX/THO mRNP trafficking complex > mRNA export adaptor activities (4); RNA processing > messenger ribonucleoparticle (mRNP) export > TREX/THO mRNP trafficking complex > helicase (UAP56) (2); RNA processing > messenger ribonucleoparticle (mRNP) export > TREX/THO mRNP trafficking complex > UAP56-associated mRNA export factor (MOS11) (2); RNA processing > messenger ribonucleoparticle (mRNP) export > TREX/THO mRNP trafficking complex > regulatory mRNA export factor (SDE5) (2); RNA processing > messenger ribonucleoparticle (mRNP) export > TREX/THO mRNP trafficking complex > regulatory mRNA export factor (ZC11A) (2)

RNA processing > messenger ribonucleoparticle (mRNP) export > TREX/THO mRNP trafficking complex > THO subcomplex (7):
Aqoxy3G04028, Aqoxy6G00081, Aqoxy3G04239, Aqoxy5G01637, Aqoxy7G01159, Aqoxy5G01224, Aqoxy3G02241

RNA processing > messenger ribonucleoparticle (mRNP) export > TREX/THO mRNP trafficking complex > mRNA export adaptor activities (4):
Aqoxy3G00046, Aqoxy4G02984, Aqoxy4G03010, Aqoxy7G00093

RNA processing > messenger ribonucleoparticle (mRNP) export > TREX/THO mRNP trafficking complex > helicase (UAP56) (2):
Aqoxy7G03705, Aqoxy7G01292

RNA processing > messenger ribonucleoparticle (mRNP) export > TREX/THO mRNP trafficking complex > UAP56-associated mRNA export factor (MOS11) (2):
Aqoxy4G03119, Aqoxy4G03120

RNA processing > messenger ribonucleoparticle (mRNP) export > TREX/THO mRNP trafficking complex > regulatory mRNA export factor (SDE5) (2):
Aqoxy1G02498, Aqoxy4G02562

RNA processing > messenger ribonucleoparticle (mRNP) export > TREX/THO mRNP trafficking complex > regulatory mRNA export factor (ZC11A) (2):
Aqoxy3G04227, Aqoxy7G03732
